Purine metabolism - Lacticaseibacillus rhamnosus GG
KEGG pathway lrg00230
Organism: Lacticaseibacillus rhamnosus GG (Prokaryotes > Bacteria > Bacilli > Lacticaseibacillus)
The steps and any description are KEGG's general ones. This genome's genes are matched to them by orthology.
Class: Metabolism > Nucleotide metabolism

De novo purine biosynthesis, PRPP + glutamine => IMP (module M00048, complete in this genome)
Step 1: 5-Phospho-alpha-D-ribose 1-diphosphate + L-Glutamine => 5-Phosphoribosylamine. 5-Phosphoribosylamine + Diphosphate + L-Glutamate <=> L-Glutamine + 5-Phospho-alpha-D-ribose 1-diphosphate + H2O (R01072, EC 2.4.2.14). Catalysed by amidophosphoribosyltransferase: LRHM_1743.
Step 2: 5-Phosphoribosylamine => 5'-Phosphoribosylglycinamide. ATP + 5-Phosphoribosylamine + Glycine <=> ADP + Orthophosphate + 5'-Phosphoribosylglycinamide (R04144, EC 6.3.4.13). Catalysed by phosphoribosylamine---glycine ligase: LRHM_1739.
Step 3: 5'-Phosphoribosylglycinamide => 5'-Phosphoribosyl-N-formylglycinamide. 10-Formyltetrahydrofolate + 5'-Phosphoribosylglycinamide <=> Tetrahydrofolate + 5'-Phosphoribosyl-N-formylglycinamide (R04325, EC 2.1.2.2). Catalysed by phosphoribosylglycinamide formyltransferase 1: LRHM_1741.
Step 4: 5'-Phosphoribosyl-N-formylglycinamide => 2-(Formamido)-N1-(5'-phosphoribosyl)acetamidine. ATP + 5'-Phosphoribosyl-N-formylglycinamide + L-Glutamine + H2O <=> ADP + Orthophosphate + 2-(Formamido)-N1-(5'-phosphoribosyl)acetamidine + L-Glutamate (R04463, EC 6.3.5.3). Catalysed by phosphoribosylformylglycinamidine synthase subunit PurS: LRHM_1746; phosphoribosylformylglycinamidine synthase subunit PurQ / glutaminase: LRHM_1745; phosphoribosylformylglycinamidine synthase subunit PurL: LRHM_1744.
Step 5: 2-(Formamido)-N1-(5'-phosphoribosyl)acetamidine => Aminoimidazole ribotide. ATP + 2-(Formamido)-N1-(5'-phosphoribosyl)acetamidine <=> ADP + Orthophosphate + Aminoimidazole ribotide (R04208, EC 6.3.3.1). Catalysed by phosphoribosylformylglycinamidine cyclo-ligase: LRHM_1742.
Step 6: Aminoimidazole ribotide => 5-Carboxyamino-1-(5-phospho-D-ribosyl)imidazole. ATP + Aminoimidazole ribotide + HCO3- <=> ADP + Orthophosphate + 5-Carboxyamino-1-(5-phospho-D-ribosyl)imidazole (R07404, EC 6.3.4.18). Catalysed by 5-(carboxyamino)imidazole ribonucleotide synthase: LRHM_1030, LRHM_1748.
Step 7: 5-Carboxyamino-1-(5-phospho-D-ribosyl)imidazole <=> 1-(5-Phospho-D-ribosyl)-5-amino-4-imidazolecarboxylate (R07405, EC 5.4.99.18). Catalysed by 5-(carboxyamino)imidazole ribonucleotide mutase: LRHM_1749.
Step 8: 1-(5-Phospho-D-ribosyl)-5-amino-4-imidazolecarboxylate <=> 1-(5'-Phosphoribosyl)-5-amino-4-(N-succinocarboxamide)-imidazole. ATP + 1-(5-Phospho-D-ribosyl)-5-amino-4-imidazolecarboxylate + L-Aspartate <=> ADP + Orthophosphate + 1-(5'-Phosphoribosyl)-5-amino-4-(N-succinocarboxamide)-imidazole (R04591, EC 6.3.2.6). Catalysed by phosphoribosylaminoimidazole-succinocarboxamide synthase: LRHM_1747.
Step 9: 1-(5'-Phosphoribosyl)-5-amino-4-(N-succinocarboxamide)-imidazole <=> 1-(5'-Phosphoribosyl)-5-amino-4-imidazolecarboxamide. 1-(5'-Phosphoribosyl)-5-amino-4-(N-succinocarboxamide)-imidazole <=> Fumarate + 1-(5'-Phosphoribosyl)-5-amino-4-imidazolecarboxamide (R04559, EC 4.3.2.2). Catalysed by adenylosuccinate lyase: LRHM_1031.
Step 10: 1-(5'-Phosphoribosyl)-5-amino-4-imidazolecarboxamide => 1-(5'-Phosphoribosyl)-5-formamido-4-imidazolecarboxamide. 10-Formyltetrahydrofolate + 1-(5'-Phosphoribosyl)-5-amino-4-imidazolecarboxamide <=> Tetrahydrofolate + 1-(5'-Phosphoribosyl)-5-formamido-4-imidazolecarboxamide (R04560, EC 2.1.2.3). Catalysed by phosphoribosylaminoimidazolecarboxamide formyltransferase / IMP cyclohydrolase: LRHM_1740.
Step 11: 1-(5'-Phosphoribosyl)-5-formamido-4-imidazolecarboxamide <=> IMP. IMP + H2O <=> 1-(5'-Phosphoribosyl)-5-formamido-4-imidazolecarboxamide (R01127, EC 3.5.4.10). Catalysed by phosphoribosylaminoimidazolecarboxamide formyltransferase / IMP cyclohydrolase: LRHM_1740.

Guanine ribonucleotide biosynthesis, IMP => GDP,GTP (module M00050, complete in this genome)
Step 1: IMP => Xanthosine 5'-phosphate. IMP + NAD+ + H2O <=> Xanthosine 5'-phosphate + NADH + H+ (R01130, EC 1.1.1.205). Catalysed by IMP dehydrogenase: LRHM_0245.
Step 2: Xanthosine 5'-phosphate => GMP. ATP + Xanthosine 5'-phosphate + Ammonia <=> AMP + Diphosphate + GMP (R01230, EC 6.3.5.2). Catalysed by GMP synthase (glutamine-hydrolysing): LRHM_1892. Alternatively: ATP + Xanthosine 5'-phosphate + L-Glutamine + H2O <=> AMP + Diphosphate + GMP + L-Glutamate (R01231, EC 6.3.5.2). Catalysed by GMP synthase (glutamine-hydrolysing): LRHM_1892.
Step 3: GMP <=> GDP. ATP + GMP <=> ADP + GDP (R00332, EC 2.7.4.8). Catalysed by guanylate kinase: LRHM_1610, LRHM_1936.
Step 4: GDP <=> GTP. ATP + GDP <=> ADP + GTP (R00330, EC 2.7.4.6). Catalysed by nucleoside-diphosphate kinase: LRHM_0711.

Adenine ribonucleotide biosynthesis, IMP => ADP,ATP (module M00049, complete in this genome)
Step 1: IMP => N6-(1,2-Dicarboxyethyl)-AMP. GTP + IMP + L-Aspartate <=> GDP + Orthophosphate + N6-(1,2-Dicarboxyethyl)-AMP (R01135, EC 6.3.4.4). Catalysed by adenylosuccinate synthase: LRHM_0133.
Step 2: N6-(1,2-Dicarboxyethyl)-AMP => AMP. N6-(1,2-Dicarboxyethyl)-AMP <=> Fumarate + AMP (R01083, EC 4.3.2.2). Catalysed by adenylosuccinate lyase: LRHM_1031.
Step 3: AMP <=> ADP. ATP + AMP <=> 2 ADP (R00127, EC 2.7.4.3). Catalysed by adenylate kinase: LRHM_2375.
Step 4: ADP <=> ATP. ATP + NDP <=> ADP + Nucleoside triphosphate (R00331, EC 2.7.4.6). Catalysed by nucleoside-diphosphate kinase: LRHM_0711.

Deoxyribonucleotide biosynthesis, ADP/GDP/CDP/UDP => dATP/dGTP/dCTP/dUTP (module M00053, complete in this genome)
Step 1: ADP => dADP. dADP + Thioredoxin disulfide + H2O <=> Thioredoxin + ADP (R02017, EC 1.17.4.1). Catalysed by ribonucleoside-diphosphate reductase alpha chain: LRHM_1416; ribonucleoside-diphosphate reductase beta chain: LRHM_1417.
Step 2: dADP <=> dATP. ATP + dADP <=> ADP + dATP (R01137, EC 2.7.4.6). Catalysed by nucleoside-diphosphate kinase: LRHM_0711.
Step 3: New starting compound: GDP => dGDP. dGDP + Thioredoxin disulfide + H2O <=> GDP + Thioredoxin (R02019, EC 1.17.4.1). Catalysed by ribonucleoside-diphosphate reductase alpha chain: LRHM_1416; ribonucleoside-diphosphate reductase beta chain: LRHM_1417.
Step 4: dGDP <=> dGTP. ATP + dGDP <=> ADP + dGTP (R01857, EC 2.7.4.6). Catalysed by nucleoside-diphosphate kinase: LRHM_0711.
Step 5: New starting compound: CDP => dCDP. dCDP + Thioredoxin disulfide + H2O <=> Thioredoxin + CDP (R02024, EC 1.17.4.1). Catalysed by ribonucleoside-diphosphate reductase alpha chain: LRHM_1416; ribonucleoside-diphosphate reductase beta chain: LRHM_1417.
Step 6: dCDP => dCTP. ATP + dCDP <=> ADP + dCTP (R02326, EC 2.7.4.6). Catalysed by nucleoside-diphosphate kinase: LRHM_0711.
Step 7: New starting compound: UDP => dUDP. dUDP + Thioredoxin disulfide + H2O <=> Thioredoxin + UDP (R02018, EC 1.17.4.1). Catalysed by ribonucleoside-diphosphate reductase alpha chain: LRHM_1416; ribonucleoside-diphosphate reductase beta chain: LRHM_1417.
Step 8: dUDP => dUTP. ATP + dUDP <=> ADP + dUTP (R02331, EC 2.7.4.6). Catalysed by nucleoside-diphosphate kinase: LRHM_0711.

Guanine ribonucleotide degradation, GMP => Urate (module M00959, partly present)
Step 1: GMP => Guanosine. Reaction R01227. No gene is listed for this step.
Step 2: Guanosine <=> Guanine. Guanosine + Orthophosphate <=> Guanine + alpha-D-Ribose 1-phosphate (R02147, EC 2.4.2.1). Catalysed by purine-nucleoside phosphorylase: LRHM_0310.
Step 3: Guanine => Xanthine. Guanine + H2O <=> Xanthine + Ammonia (R01676, EC 3.5.4.3). Catalysed by guanine deaminase: LRHM_1097.
Step 4: Xanthine => Urate. Reaction R02103 or R02107. No gene is listed for this step.

Further reactions
- Adenosine => Inosine. Adenosine + H2O <=> Inosine + Ammonia (R01560, EC 3.5.4.4). Catalysed by adenosine deaminase: LRHM_2125.
- Inosine <=> Hypoxanthine. Inosine + Orthophosphate <=> Hypoxanthine + alpha-D-Ribose 1-phosphate (R01863, EC 2.4.2.1). Catalysed by purine-nucleoside phosphorylase: LRHM_0310.
- D-Ribose 5-phosphate => 5-Phospho-alpha-D-ribose 1-diphosphate. ATP + D-Ribose 5-phosphate <=> AMP + 5-Phospho-alpha-D-ribose 1-diphosphate (R01049, EC 2.7.6.1). Catalysed by ribose-phosphate pyrophosphokinase: LRHM_2458, LRHM_2798.
- 1-(5'-Phosphoribosyl)-5-amino-4-imidazolecarboxamide <=> 5-Amino-4-imidazolecarboxyamide. 1-(5'-Phosphoribosyl)-5-amino-4-imidazolecarboxamide + Diphosphate <=> 5-Amino-4-imidazolecarboxyamide + 5-Phospho-alpha-D-ribose 1-diphosphate (R04378, EC 2.4.2.7). Catalysed by adenine phosphoribosyltransferase: LRHM_1534.
- Hypoxanthine => IMP. IMP + Diphosphate <=> Hypoxanthine + 5-Phospho-alpha-D-ribose 1-diphosphate (R01132, EC 2.4.2.8). Catalysed by hypoxanthine phosphoribosyltransferase: LRHM_2413.
- Adenine <=> Deoxyadenosine. Deoxyadenosine + Orthophosphate <=> Adenine + 2-Deoxy-D-ribose 1-phosphate (R02557, EC 2.4.2.1). Catalysed by purine-nucleoside phosphorylase: LRHM_0310.
- dAMP <=> dADP. ATP + dAMP <=> ADP + dADP (R01547, EC 2.7.4.3). Catalysed by adenylate kinase: LRHM_2375.
- Deoxyadenosine => Deoxyinosine. Deoxyadenosine + H2O <=> Deoxyinosine + Ammonia (R02556, EC 3.5.4.4). Catalysed by adenosine deaminase: LRHM_2125.
- Deoxyinosine <=> Hypoxanthine. Deoxyinosine + Orthophosphate <=> Hypoxanthine + 2-Deoxy-D-ribose 1-phosphate (R02748, EC 2.4.2.1). Catalysed by purine-nucleoside phosphorylase: LRHM_0310.
- AMP <=> Adenine. AMP + Diphosphate <=> Adenine + 5-Phospho-alpha-D-ribose 1-diphosphate (R00190, EC 2.4.2.7). Catalysed by adenine phosphoribosyltransferase: LRHM_1534.
- Adenosine <=> Adenine. Adenosine + Orthophosphate <=> Adenine + alpha-D-Ribose 1-phosphate (R01561, EC 2.4.2.1). Catalysed by purine-nucleoside phosphorylase: LRHM_0310.
- Xanthine => Xanthosine 5'-phosphate. Xanthosine 5'-phosphate + Diphosphate <=> Xanthine + 5-Phospho-alpha-D-ribose 1-diphosphate (R02142, EC 2.4.2.22, 2.4.2.8). Catalysed by hypoxanthine phosphoribosyltransferase: LRHM_2413; xanthine phosphoribosyltransferase: LRHM_1028.
- Xanthosine <=> Xanthine. Xanthosine + Orthophosphate <=> Xanthine + alpha-D-Ribose 1-phosphate (R02297, EC 2.4.2.1). Catalysed by purine-nucleoside phosphorylase: LRHM_0310.
- P1,P4-Bis(5'-adenosyl)tetraphosphate => ADP. P1,P4-Bis(5'-adenosyl)tetraphosphate + H2O <=> 2 ADP (R00125, EC 3.6.1.41). Catalysed by bis(5'-nucleosyl)-tetraphosphatase (symmetrical): LRHM_1671.
- ATP => dATP. dATP + Thioredoxin disulfide + H2O <=> ATP + Thioredoxin (R02014, EC 1.17.4.2). Catalysed by ribonucleoside-triphosphate reductase (thioredoxin): LRHM_2207.
- ATP => dATP. ATP + Formate <=> dATP + CO2 + H2O (R11634, EC 1.1.98.6). Catalysed by ribonucleoside-triphosphate reductase (formate): LRHM_0138.
- GMP => IMP. IMP + Ammonia + NADP+ <=> GMP + NADPH + H+ (R01134, EC 1.7.1.7). Catalysed by GMP reductase: LRHM_0832.
- Guanine => GMP. GMP + Diphosphate <=> Guanine + 5-Phospho-alpha-D-ribose 1-diphosphate (R01229, EC 2.4.2.22, 2.4.2.8). Catalysed by hypoxanthine phosphoribosyltransferase: LRHM_2413; xanthine phosphoribosyltransferase: LRHM_1028.
- dGMP <=> dGDP. ATP + dGMP <=> ADP + dGDP (R02090, EC 2.7.4.8). Catalysed by guanylate kinase: LRHM_1610, LRHM_1936.
- N6-Succino-2-amino-2'-deoxyadenylate => dZMP. N6-Succino-2-amino-2'-deoxyadenylate <=> dZMP + Fumarate (R12851, EC 4.3.2.2). Catalysed by adenylosuccinate lyase: LRHM_1031.
- dZMP => dZDP. dZMP + ATP <=> dZDP + ADP (R12852, EC 2.7.4.8). Catalysed by guanylate kinase: LRHM_1610, LRHM_1936.
- dZDP => dZTP. dZDP + ATP <=> dZTP + ADP (R12853, EC 2.7.4.6). Catalysed by nucleoside-diphosphate kinase: LRHM_0711.
- Deoxyguanosine <=> Guanine. Deoxyguanosine + Orthophosphate <=> Guanine + 2-Deoxy-D-ribose 1-phosphate (R01969, EC 2.4.2.1). Catalysed by purine-nucleoside phosphorylase: LRHM_0310.
- GTP => Guanosine 3'-diphosphate 5'-triphosphate. ATP + GTP <=> AMP + Guanosine 3'-diphosphate 5'-triphosphate (R00429, EC 2.7.6.5). Catalysed by GTP diphosphokinase / guanosine-3',5'-bis(diphosphate) 3'-diphosphatase: LRHM_1506; GTP pyrophosphokinase: LRHM_0823.
- Guanosine 3'-diphosphate 5'-triphosphate <=> Guanosine 3',5'-bis(diphosphate). Guanosine 3'-diphosphate 5'-triphosphate + H2O <=> Guanosine 3',5'-bis(diphosphate) + Orthophosphate (R03409, EC 3.6.1.11, 3.6.1.40). Catalysed by exopolyphosphatase / guanosine-5'-triphosphate,3'-diphosphate pyrophosphatase: LRHM_2495, LRHM_2497.
- Guanosine 3',5'-bis(diphosphate) <=> GDP. Guanosine 3',5'-bis(diphosphate) + H2O <=> GDP + Diphosphate (R00336, EC 3.1.7.2). Catalysed by GTP diphosphokinase / guanosine-3',5'-bis(diphosphate) 3'-diphosphatase: LRHM_1506.
- GTP => dGTP. dGTP + Thioredoxin disulfide + H2O <=> GTP + Thioredoxin (R02020, EC 1.17.4.2). Catalysed by ribonucleoside-triphosphate reductase (thioredoxin): LRHM_2207.
- GTP => dGTP. GTP + Formate <=> dGTP + CO2 + H2O (R11633, EC 1.1.98.6). Catalysed by ribonucleoside-triphosphate reductase (formate): LRHM_0138.
- IDP <=> ITP. ATP + IDP <=> ADP + ITP (R00722, EC 2.7.4.6). Catalysed by nucleoside-diphosphate kinase: LRHM_0711.
- ADP-ribose => D-Ribose 5-phosphate. ADP-ribose + H2O <=> AMP + D-Ribose 5-phosphate (R01054, EC 3.6.1.13, 3.6.1.-). Catalysed by ADP-ribose diphosphatase: LRHM_1244, LRHM_1390.
- alpha-D-Ribose 1-phosphate <=> D-Ribose 5-phosphate (R01057, EC 5.4.2.2, 5.4.2.7). Catalysed by phosphoglucomutase: LRHM_0878; phosphopentomutase: LRHM_0309, LRHM_0413.
- dIDP <=> dITP. ATP + dIDP <=> ADP + dITP (R03530, EC 2.7.4.6). Catalysed by nucleoside-diphosphate kinase: LRHM_0711.
- 2',3'-Cyclic AMP => 3'-AMP. 2',3'-Cyclic AMP + H2O <=> 3'-AMP (R03537, EC 3.1.4.16). Catalysed by 2',3'-cyclic-nucleotide 2'-phosphodiesterase / 3'-nucleotidase: LRHM_1314.
- 3'-AMP => Adenosine. 3'-AMP + H2O <=> Adenosine + Orthophosphate (R01562, EC 3.1.3.6). Catalysed by 2',3'-cyclic-nucleotide 2'-phosphodiesterase / 3'-nucleotidase: LRHM_1314.
- 2',3'-Cyclic GMP => Guanosine 3'-phosphate. 2',3'-Cyclic GMP + H2O <=> Guanosine 3'-phosphate (R05135, EC 3.1.4.16). Catalysed by 2',3'-cyclic-nucleotide 2'-phosphodiesterase / 3'-nucleotidase: LRHM_1314.
- Guanosine 3'-phosphate => Guanosine. Guanosine 3'-phosphate + H2O <=> Guanosine + Orthophosphate (R02148, EC 3.1.3.6). Catalysed by 2',3'-cyclic-nucleotide 2'-phosphodiesterase / 3'-nucleotidase: LRHM_1314.

Modules complete in this genome
- De novo purine biosynthesis, PRPP + glutamine => IMP (M00048)
- Adenine ribonucleotide biosynthesis, IMP => ADP,ATP (M00049)
- Guanine ribonucleotide biosynthesis, IMP => GDP,GTP (M00050)
- Deoxyribonucleotide biosynthesis, ADP/GDP/CDP/UDP => dATP/dGTP/dCTP/dUTP (M00053)
- PRPP biosynthesis, ribose-5P => PRPP (M00005)
